Lipoic acid metabolism - Levilactobacillus koreensis
KEGG pathway lko00785
Organism: Levilactobacillus koreensis (Prokaryotes > Bacteria > Bacilli > Levilactobacillus)
Projected from a reference pathway through KEGG orthologs, so not all of it need apply to this organism.
Class: Metabolism > Metabolism of cofactors and vitamins

Pyruvate oxidation, pyruvate => acetyl-CoA (module M00307, complete in this genome):
1. Pyruvate + Thiamin diphosphate => 2-(alpha-Hydroxyethyl)thiamine diphosphate. Pyruvate + Thiamin diphosphate <=> 2-(alpha-Hydroxyethyl)thiamine diphosphate + CO2 (R00014, EC 1.2.4.1). Catalysed by pyruvate dehydrogenase E1 component subunit alpha: ABN16_11525; pyruvate dehydrogenase E1 component subunit beta: ABN16_11530.
2. 2-(alpha-Hydroxyethyl)thiamine diphosphate + Enzyme N6-(lipoyl)lysine <=> [Dihydrolipoyllysine-residue acetyltransferase] S-acetyldihydrolipoyllysine + Thiamin diphosphate (R03270, EC 1.2.4.1). Catalysed by pyruvate dehydrogenase E1 component subunit alpha: ABN16_11525; pyruvate dehydrogenase E1 component subunit beta: ABN16_11530.
3. [Dihydrolipoyllysine-residue acetyltransferase] S-acetyldihydrolipoyllysine => Acetyl-CoA + Enzyme N6-(dihydrolipoyl)lysine. Acetyl-CoA + Enzyme N6-(dihydrolipoyl)lysine <=> CoA + [Dihydrolipoyllysine-residue acetyltransferase] S-acetyldihydrolipoyllysine (R02569, EC 2.3.1.12). Catalysed by pyruvate dehydrogenase E2 component (dihydrolipoyllysine-residue acetyltransferase): ABN16_11535.
- Alternative to steps 1-3: Pyruvate => Acetyl-CoA. Pyruvate + CoA + NAD+ <=> Acetyl-CoA + CO2 + NADH + H+ (R00209, EC 1.2.1.104). Catalysed by pyruvate dehydrogenase E1 component subunit alpha: ABN16_11525; pyruvate dehydrogenase E1 component subunit beta: ABN16_11530; dihydrolipoyl dehydrogenase: ABN16_11540; pyruvate dehydrogenase E2 component (dihydrolipoyllysine-residue acetyltransferase): ABN16_11535.
4. Enzyme N6-(dihydrolipoyl)lysine <=> Enzyme N6-(lipoyl)lysine. Enzyme N6-(dihydrolipoyl)lysine + NAD+ <=> Enzyme N6-(lipoyl)lysine + NADH + H+ (R07618, EC 1.8.1.4). Catalysed by dihydrolipoyl dehydrogenase: ABN16_11540.

Further reactions:
- Dihydrolipoylprotein => Enzyme N6-(dihydrolipoyl)lysine. Dihydrolipoylprotein + Lipoyl-carrier protein E2 <=> Glycine cleavage system H + Enzyme N6-(dihydrolipoyl)lysine (R12432, EC 2.3.1.204). Catalysed by lipoyl-[GcvH]:protein N-lipoyltransferase: ABN16_02405.
- Dihydrolipoylprotein <=> Lipoylprotein. Dihydrolipoylprotein + NAD+ <=> Lipoylprotein + NADH + H+ (R03815, EC 1.8.1.4). Catalysed by dihydrolipoyl dehydrogenase: ABN16_11540.
- (R)-Lipoate => Lipoyl-AMP. ATP + (R)-Lipoate <=> Diphosphate + Lipoyl-AMP (R07770, EC 6.3.1.20). Catalysed by lipoate---protein ligase: ABN16_06510, ABN16_08430, ABN16_10090.
- Octanoic acid => [Lipoyl-carrier protein E2]-N6-octanoyl-L-lysine. ATP + Octanoic acid + Lipoyl-carrier protein E2 <=> [Lipoyl-carrier protein E2]-N6-octanoyl-L-lysine + AMP + Diphosphate (R12429, EC 6.3.1.20). Catalysed by lipoate---protein ligase: ABN16_06510, ABN16_08430, ABN16_10090.
- (R)-Lipoate => Lipoylprotein. ATP + (R)-Lipoate + Glycine cleavage system H <=> Lipoylprotein + AMP + Diphosphate (R12433, EC 6.3.1.20). Catalysed by lipoate---protein ligase: ABN16_06510, ABN16_08430, ABN16_10090.
- Dihydrolipoate => Dihydrolipoyl-AMP. ATP + Dihydrolipoate <=> Dihydrolipoyl-AMP + Diphosphate (R12434). Catalysed by lipoate---protein ligase: ABN16_06510, ABN16_08430, ABN16_10090.
- (R)-Lipoate => Enzyme N6-(lipoyl)lysine. ATP + (R)-Lipoate + Lipoyl-carrier protein E2 <=> Enzyme N6-(lipoyl)lysine + AMP + Diphosphate (R12449, EC 6.3.1.20). Catalysed by lipoate---protein ligase: ABN16_06510, ABN16_08430, ABN16_10090.

Other genes on the map:
- ABN16_08425: glycine cleavage system H protein (lipoate-binding) [K02437]

Modules complete in this genome:
- Pyruvate oxidation, pyruvate => acetyl-CoA (M00307)
